Histidine biosynthesis I

Organism: Leersia perrieri
Source: Plant Reactome R-LPE-1119509; GO: L-histidine biosynthetic process (GO:0000105)

Inferred computationally, by protein orthology, from the curated rice pathway; names of forms and residue numbers follow that pathway's proteins.

Part of: Amino acid biosynthesis

Steps, following the curated links (steps without a link are placed after those that make their inputs):

Step 1: Imidazoleglycerol-phosphate dehydratase
D-erythro-imidazole-glycerol-phosphate => imidazole acetol-phosphate + H2O
Location: plastid stroma
Catalysed by: LPERR04G21010, imidazoleglycerol-phosphate dehydratase activity (EC 4.2.1.19)
Where:
  D-erythro-imidazole-glycerol-phosphate = D-erythro-1-(imidazol-4-yl)glycerol 3-phosphate
  imidazole acetol-phosphate = 3-(imidazol-4-yl)-2-oxopropyl dihydrogen phosphate
Leads to: step 2

Step 2: Histidinol-phosphate aminotransferase
imidazole acetol-phosphate + L-Glu => L-histidinol-phosphate + 2OG
Location: plastid stroma
Catalysed by: LPERR02G24160, L-histidinol-phosphate:2-oxoglutarate transaminase activity (EC 2.6.1.9)
Where:
  L-Glu = L-glutamate(1-)
  2OG = 2-oxoglutarate(2-)

Step 3: Histidinol dehydrogenase
L-histidinol + NAD+ => NADH + L-histidinal
Location: plastid stroma
Catalysed by: LPERR01G07960, histidinol dehydrogenase activity (EC 1.1.1.23)
Leads to: step 4

Step 4: Histidinol dehydrogenase
NAD+ [plastid stroma] + H2O [plastid stroma] + L-histidinal [plastid stroma] => L-His [cytosol] + NADH [plastid stroma]
Catalysed by: LPERR01G07960 [plastid stroma], histidinol dehydrogenase activity (EC 1.1.1.23)
Where:
  L-His = L-histidine zwitterion

Step 5: ATP phosphoribosyltransferase
PRPP + ATP => phosphoribosyl-ATP + PPi
Location: plastid stroma
Catalysed by: LPERR03G02500, ATP phosphoribosyltransferase activity (EC 2.4.2.17)
Where:
  PRPP = 5-O-phosphono-alpha-D-ribofuranosyl diphosphate
  phosphoribosyl-ATP = 1-(5-phospho-D-ribosyl)-ATP

Members (4): LPERR01G07960, LPERR02G24160, LPERR03G02500, LPERR04G21010